Organism: Zea mays HP301
Source: MaizeGDB_E2P2_HP301 E2P2 pathway table (computationally predicted pathway/genome database)

Reaction steps:
1. 2 H2O + UTP => 2 H+ + 2 phosphate + UMP (EC 3.6.1.5)
   enzyme: apyrase, encoded by Zm00027ab015960, Zm00027ab041640, Zm00027ab112160, Zm00027ab113340, Zm00027ab131150, Zm00027ab140850, Zm00027ab157430, Zm00027ab158670, Zm00027ab170260, Zm00027ab184600, Zm00027ab198950, Zm00027ab245720, Zm00027ab263350, Zm00027ab295080, Zm00027ab328610, Zm00027ab335660, Zm00027ab397320, Zm00027ab406380, Zm00027ab411200, Zm00027ab411210, Zm00027ab421160
   follows step 5
2. UDP + H2O => phosphate + UMP + H+ (EC 3.6.1.6)
   no enzyme is linked to this step in the database
   follows step 3
3. ATP + UMP => ADP + UDP (EC 2.7.4.22, 2.7.4.14)
   enzyme: UMP kinase, encoded by Zm00027ab084430, Zm00027ab141910, Zm00027ab367420
   follows step 1
4. H2O + UTP => H+ + phosphate + UDP (EC 3.6.1.15)
   enzyme: nucleoside-triphosphate phosphatase, encoded by Zm00027ab002560, Zm00027ab018470, Zm00027ab041640, Zm00027ab397320
   follows step 5
5. ATP + UDP => ADP + UTP (EC 2.7.4.6)
   enzyme: nucleoside-diphosphate kinase, encoded by Zm00027ab023710, Zm00027ab082060, Zm00027ab102910, Zm00027ab185170, Zm00027ab250440, Zm00027ab302990, Zm00027ab349910, Zm00027ab415960
   follows step 3
6. ATP + UTP + L-glutamine + H2O => 2 H+ + ADP + phosphate + CTP + L-glutamate (EC 6.3.4.2)
   enzyme: CTP synthase (glutamine hydrolyzing), encoded by Zm00027ab116090, Zm00027ab138710, Zm00027ab160260, Zm00027ab164140, Zm00027ab301620, Zm00027ab348770, Zm00027ab363300, Zm00027ab364480
7. H2O + CTP => H+ + phosphate + CDP (EC 3.6.1.15)
   enzyme: nucleoside-triphosphate phosphatase, encoded by Zm00027ab002560, Zm00027ab018470, Zm00027ab041640, Zm00027ab397320
8. ADP + CTP => ATP + CDP (EC 2.7.4.6)
   enzyme: nucleoside-diphosphate kinase, encoded by Zm00027ab023710, Zm00027ab082060, Zm00027ab102910, Zm00027ab185170, Zm00027ab250440, Zm00027ab302990, Zm00027ab349910, Zm00027ab415960
   follows step 6
9. CDP + H2O => phosphate + CMP + H+ (EC 3.6.1.6)
   enzyme: nucleoside diphosphate phosphatase, encoded by Zm00027ab018470, Zm00027ab295080, Zm00027ab397320
   follows step 7, 11
10. 2 H2O + CTP => 2 H+ + 2 phosphate + CMP (EC 3.6.1.5)
   enzyme: apyrase, encoded by Zm00027ab015960, Zm00027ab041640, Zm00027ab112160, Zm00027ab113340, Zm00027ab131150, Zm00027ab140850, Zm00027ab157430, Zm00027ab158670, Zm00027ab170260, Zm00027ab184600, Zm00027ab198950, Zm00027ab245720, Zm00027ab263350, Zm00027ab295080, Zm00027ab328610, Zm00027ab335660, Zm00027ab397320, Zm00027ab406380, Zm00027ab411200, Zm00027ab411210, Zm00027ab421160
   follows step 6
11. ATP + CMP <=> ADP + CDP (EC 2.7.4.14, 2.7.4.25)
   enzyme: UMP/CMP kinase, encoded by Zm00027ab196180, Zm00027ab261330, Zm00027ab274070, Zm00027ab425480
   follows step 9

Genes (46): Zm00027ab015960, Zm00027ab041640, Zm00027ab112160, Zm00027ab113340, Zm00027ab131150, Zm00027ab140850, Zm00027ab157430, Zm00027ab158670, Zm00027ab170260, Zm00027ab184600, Zm00027ab198950, Zm00027ab245720, Zm00027ab263350, Zm00027ab295080, Zm00027ab328610, Zm00027ab335660, Zm00027ab397320, Zm00027ab406380, Zm00027ab411200, Zm00027ab411210, Zm00027ab421160, Zm00027ab084430, Zm00027ab141910, Zm00027ab367420, Zm00027ab002560, Zm00027ab018470, Zm00027ab023710, Zm00027ab082060, Zm00027ab102910, Zm00027ab185170, Zm00027ab250440, Zm00027ab302990, Zm00027ab349910, Zm00027ab415960, Zm00027ab116090, Zm00027ab138710, Zm00027ab160260, Zm00027ab164140, Zm00027ab301620, Zm00027ab348770, Zm00027ab363300, Zm00027ab364480, Zm00027ab196180, Zm00027ab261330, Zm00027ab274070, Zm00027ab425480

This is the pathway pyrimidine ribonucleotides interconversion

Identifier: PWY-5687
Synonyms: pyrimidine biosynthesis
Pathway class: Pyrimidine Nucleotide Biosynthesis
Linked pathways: UMP -> UMP biosynthesis I

Summary (from the reference record of this pathway):
General Background Pyrimidine and purine nucleotides represent fundamental compounds central to both primary metabolism and many aspects of secondary plant metabolism. Involved in many cellular processes, pyrimidines are considered of vital importance for growth, development and reproduction [PMID 16669783, 9576794]. The de novo biosynthesis of pyrimidine ribonucleotides gives rise to uridine-5'-phosphate (UMP) from which all other pyrimidines within the cell are derived. Further phosphotransfer and nucleotide modification reactions (illustrated in this pathway) convert the monophosphate to diphosphate and triphosphate nucleotides. UDP is of special importance as it serves as a glycosyl carrier in a plethora of reactions involved in many primary and secondary metabolism pathways. About This Pathway The pyrimidine nucleotide metabolism enclosing phosphotransfer and nucleotide modification routes appears to connect to a network of interacting metabolic pathways involved in growth and development which is not well understood [PMID 15561724]. The first enzyme of the pathway, uridylate kinase, catalyzes the phosphorylation of UMP to form UDP. The enzyme from plants catalyzes both the formation of UDP and CDP from their corresponding monophosphates, and was thus named UMP/CMP kinase [PMID 15604701]. The conserved glycine-rich sequence GGPG(S/A)GK, a hallmark for all eukaryotic monophosphokinases [PMID 17143579], has been found of significant importance for ATP binding and enzyme catalysis [PMID 1303803]. The next enzyme in the pathway, nucleoside diphosphate kinase (NDK), catalyzes a reaction in which the terminal phosphate of a nucleoside-triphosphate is transferred to a nucleoside-diphosphate - in this case, the transfer of a phosphate from ATP to UDP, forming UTP. The enzyme has a broad substrate specificity, and is involved in the biosynthesis of several nucleoside-triphosphates, including formation of CTP from CDP. In Arabidopsis thaliana the enzyme is encoded by a small gene family and has been demonstrated to mediate polar auxin transport in plants [PMID 15927941] and interact with other proteins conferring stress tolerance [PMID 12506203]. Interconversion between thymidine and cytidine nucleosides is made possible by the glutamine (or ammonia)-dependnet enzyme CTP synthetase.
